L-isoleucine biosynthesis in Fusarium phyllophilum

Class: Amino-acid biosynthesis. Proteins placed by automatic annotation (unreviewed entries).

Sub-pathway: 2-oxobutanoate from L-threonine
Step 1 of 1: threonine ammonia-lyase (EC 4.3.1.19). Genes: FPHYL_360 (A0A8H5NNW5)
  L-threonine = 2-oxobutanoate + NH4(+) [RHEA:22108]

Sub-pathway: L-isoleucine from 2-oxobutanoate
Step 1 of 4: acetolactate synthase (EC 2.2.1.6). Genes: FPHYL_13679 (A0A8H5I9I2)
  2 pyruvate + H(+) = (2S)-2-acetolactate + CO2 [RHEA:25249]
Step 2 of 4: ketol-acid reductoisomerase (NADP(+)) (EC 1.1.1.86); ketol-acid reductoisomerase [NAD(P)(+)] (EC 1.1.1.383). Genes: FPHYL_13703 (A0A8H5I901)
  (2R)-2,3-dihydroxy-3-methylbutanoate + NADP(+) = (2S)-2-acetolactate + NADPH + H(+) [RHEA:22068]
  (2R,3R)-2,3-dihydroxy-3-methylpentanoate + NADP(+) = (S)-2-ethyl-2-hydroxy-3-oxobutanoate + NADPH + H(+) [RHEA:13493]
Step 3 of 4: dihydroxy-acid dehydratase (EC 4.2.1.9). Genes: FPHYL_8219 (A0A8H5N8A2), FPHYL_3873 (A0A8H5NJ44)
  (2R)-2,3-dihydroxy-3-methylbutanoate = 3-methyl-2-oxobutanoate + H2O [RHEA:24809]
  (2R,3R)-2,3-dihydroxy-3-methylpentanoate = (S)-3-methyl-2-oxopentanoate + H2O [RHEA:27694]

Not placed at a step:
Other members. Genes: FPHYL_5259 (A0A8H5JYY3)
